# Monobactam biosynthesis - Nitrosospira sp. NRS527
KEGG pathway niz00261
Organism: Nitrosospira sp. NRS527 (Prokaryotes > Bacteria > Betaproteobacteria > Nitrosospira)
Projected from a reference pathway through KEGG orthologs, so not all of it need apply to this organism.
Class: Metabolism > Biosynthesis of other secondary metabolites

[Reactions]
* L-Aspartate => 4-Phospho-L-aspartate. ATP + L-Aspartate <=> ADP + 4-Phospho-L-aspartate (R00480, EC 2.7.2.4). Catalysed by aspartate kinase: NNRS527_02125.
* Sulfate => Adenylyl sulfate. ATP + Sulfate <=> Diphosphate + Adenylyl sulfate (R00529, EC 2.7.7.4). Catalysed by sulfate adenylyltransferase subunit 1: NNRS527_01189; sulfate adenylyltransferase subunit 2: NNRS527_01188.
* Pyruvate + L-Aspartate 4-semialdehyde => (2S,4S)-4-Hydroxy-2,3,4,5-tetrahydrodipicolinate. L-Aspartate 4-semialdehyde + Pyruvate <=> (2S,4S)-4-Hydroxy-2,3,4,5-tetrahydrodipicolinate + H2O (R10147, EC 4.3.3.7). Catalysed by 4-hydroxy-tetrahydrodipicolinate synthase: NNRS527_01747.
* (2S,4S)-4-Hydroxy-2,3,4,5-tetrahydrodipicolinate => 2,3,4,5-Tetrahydrodipicolinate. 2,3,4,5-Tetrahydrodipicolinate + NAD+ + H2O <=> (2S,4S)-4-Hydroxy-2,3,4,5-tetrahydrodipicolinate + NADH + H+ (R04198, EC 1.17.1.8). Catalysed by 4-hydroxy-tetrahydrodipicolinate reductase: NNRS527_00453.
* (2S,4S)-4-Hydroxy-2,3,4,5-tetrahydrodipicolinate => 2,3,4,5-Tetrahydrodipicolinate. 2,3,4,5-Tetrahydrodipicolinate + NADP+ + H2O <=> (2S,4S)-4-Hydroxy-2,3,4,5-tetrahydrodipicolinate + NADPH + H+ (R04199, EC 1.17.1.8). Catalysed by 4-hydroxy-tetrahydrodipicolinate reductase: NNRS527_00453.

[Other genes on the map]
* NNRS527_02098: Aspartate-semialdehyde dehydrogenase [K00133; EC 1.2.1.11]
